Pinene, camphor and geraniol degradation - Paenibacillus larvae
KEGG pathway plv00907
Organism: Paenibacillus larvae (Prokaryotes > Bacteria > Bacilli > Paenibacillus)
The steps and any description are KEGG's general ones. This genome's genes are matched to them by orthology.
Class: Metabolism > Metabolism of terpenoids and polyketides

[Reactions]
- 7-Methyl-3-oxo-6-octenoyl-CoA => 5-Methylhex-4-enoyl-CoA. 7-Methyl-3-oxo-6-octenoyl-CoA + CoA <=> 5-Methylhex-4-enoyl-CoA + Acetyl-CoA (R08091, EC 2.3.1.16). Catalysed by acetyl-CoA acyltransferase: fadA (ERIC2_c15400).
- (2E)-5-Methylhexa-2,4-dienoyl-CoA => 3-Hydroxy-5-methylhex-4-enoyl-CoA. (2E)-5-Methylhexa-2,4-dienoyl-CoA + H2O <=> 3-Hydroxy-5-methylhex-4-enoyl-CoA (R08093, EC 4.2.1.17). Catalysed by enoyl-CoA hydratase: ERIC2_c10000.
- 5-Methyl-3-oxo-4-hexenoyl-CoA => 3-Methylcrotonyl-CoA. 5-Methyl-3-oxo-4-hexenoyl-CoA + CoA <=> 3-Methylcrotonyl-CoA + Acetyl-CoA (R08095, EC 2.3.1.16). Catalysed by acetyl-CoA acyltransferase: fadA.
- cis-2-Methyl-5-isopropylhexa-2,5-dienoyl-CoA => 3-Hydroxy-2,6-dimethyl-5-methylene-heptanoyl-CoA. cis-2-Methyl-5-isopropylhexa-2,5-dienoyl-CoA + H2O <=> 3-Hydroxy-2,6-dimethyl-5-methylene-heptanoyl-CoA (R06411, EC 4.2.1.17). Catalysed by enoyl-CoA hydratase: ERIC2_c10000.
- trans-2-Methyl-5-isopropylhexa-2,5-dienoyl-CoA => 3-Hydroxy-2,6-dimethyl-5-methylene-heptanoyl-CoA. trans-2-Methyl-5-isopropylhexa-2,5-dienoyl-CoA + H2O <=> 3-Hydroxy-2,6-dimethyl-5-methylene-heptanoyl-CoA (R06412, EC 4.2.1.17). Catalysed by enoyl-CoA hydratase: ERIC2_c10000.
